One subsystem of Hypericibacter-adhaerens (paromita98/RECONSTRUCTION-OF-GENOME-SCALE-METABOLIC-MODEL), a genome-scale metabolic model of Hypericibacter adhaerens: 42 reactions and 16 genes.

- H2O + Palmitoyl-CoA => H+ + CoA + Palmitate in the cytosol. Palmitoyl-CoA hydrolase (EC 3.1.2.2), no gene assigned. KEGG R01274; MetaNetX MNXR99131.
- H+ + NADH + But-2-enoyl-[acyl-carrier protein] => NAD + Butyryl-ACP in the cytosol. Butyryl-[acyl-carrier protein]:malonyl-CoA C-acyltransferase(decarboxylating, oxoacyl- and enoyl-reducing) (EC 2.3.1.86), encoded by NZ_CP042582_1_1697096_1695576 or NZ_CP042582_1_1995473_1993839 or NZ_CP042582_1_2421667_2423262 or NZ_CP042582_1_289610_288066 or NZ_CP042582_1_3287269_3285674 or NZ_CP042582_1_4193535_4194311 or NZ_CP042582_1_4995552_4996958 or NZ_CP042582_1_5306979_5308640 or NZ_CP042582_1_5761636_5760167 or NZ_CP042582_1_972884_972138. KEGG R04429; MetaNetX MNXR108883.
- H+ + Butyryl-ACP + Malonyl-acyl-carrierprotein- => CO2 + 3-Oxohexanoyl-[acp] + ACP in the cytosol. butyryl-[acyl-carrier protein]:malonyl-[acyl-carrier-protein] C-acyltransferase (decarboxylating) (EC 2.3.1.179, 2.3.1.41), encoded by NZ_CP042582_1_1431683_1432903 or NZ_CP042582_1_1697096_1695576 or NZ_CP042582_1_1912741_1911539 or NZ_CP042582_1_1995473_1993839 or NZ_CP042582_1_2421667_2423262 or NZ_CP042582_1_289610_288066 or NZ_CP042582_1_3019365_3018400 or NZ_CP042582_1_3287269_3285674 or NZ_CP042582_1_3325721_3324504 or NZ_CP042582_1_3498466_3497210 or NZ_CP042582_1_4995552_4996958 or NZ_CP042582_1_5306979_5308640 or NZ_CP042582_1_5761636_5760167. KEGG R04952; MetaNetX MNXR109245.
- NADP + D-3-Hydroxyhexanoyl-[acp] <=> H+ + NADPH + 3-Oxohexanoyl-[acp] in the cytosol. (3R)-3-Hydroxyhexanoyl-[acyl-carrier-protein]:NADP+ oxidoreductase (EC 2.3.1.86), encoded by NZ_CP042582_1_1697096_1695576 or NZ_CP042582_1_1995473_1993839 or NZ_CP042582_1_2421667_2423262 or NZ_CP042582_1_289610_288066 or NZ_CP042582_1_3287269_3285674 or NZ_CP042582_1_3499693_3498959 or NZ_CP042582_1_4995552_4996958 or NZ_CP042582_1_5306979_5308640 or NZ_CP042582_1_5761636_5760167. KEGG R04953; MetaNetX MNXR94952.
- Acetyl-CoA + ACP <=> CoA + Acetyl-ACP in the cytosol. acetyl-CoA:[acyl-carrier-protein] S-acetyltransferase (EC 2.3.1.86), encoded by NZ_CP042582_1_1697096_1695576 or NZ_CP042582_1_1995473_1993839 or NZ_CP042582_1_2421667_2423262 or NZ_CP042582_1_289610_288066 or NZ_CP042582_1_3019365_3018400 or NZ_CP042582_1_3287269_3285674 or NZ_CP042582_1_4995552_4996958 or NZ_CP042582_1_5306979_5308640 or NZ_CP042582_1_5761636_5760167. KEGG R01624; MetaNetX MNXR95376.
- H+ + Malonyl-acyl-carrierprotein- + Acetyl-ACP => CO2 + Acetoacetyl-ACP + ACP in the cytosol. Acyl-[acyl-carrier-protein]:malonyl-[acyl-carrier-protein] C-acyltransferase (decarboxylating) (EC 2.3.1.179, 2.3.1.41), encoded by NZ_CP042582_1_1431683_1432903 or NZ_CP042582_1_1697096_1695576 or NZ_CP042582_1_1912741_1911539 or NZ_CP042582_1_1995473_1993839 or NZ_CP042582_1_2421667_2423262 or NZ_CP042582_1_289610_288066 or NZ_CP042582_1_3019365_3018400 or NZ_CP042582_1_3287269_3285674 or NZ_CP042582_1_3325721_3324504 or NZ_CP042582_1_3498466_3497210 or NZ_CP042582_1_4995552_4996958 or NZ_CP042582_1_5306979_5308640 or NZ_CP042582_1_5761636_5760167. KEGG R04355; MetaNetX MNXR100912.
- NADP + (R)-3-Hydroxybutanoyl-[acyl-carrier protein] <=> H+ + NADPH + Acetoacetyl-ACP in the cytosol. (3R)-3-Hydroxybutanoyl-[acyl-carrier protein]:NADP+ oxidoreductase (EC 2.3.1.86), encoded by NZ_CP042582_1_1697096_1695576 or NZ_CP042582_1_1995473_1993839 or NZ_CP042582_1_2421667_2423262 or NZ_CP042582_1_289610_288066 or NZ_CP042582_1_3287269_3285674 or NZ_CP042582_1_3499693_3498959 or NZ_CP042582_1_4995552_4996958 or NZ_CP042582_1_5306979_5308640 or NZ_CP042582_1_5761636_5760167. KEGG R04533; MetaNetX MNXR94951.
- Malonyl-CoA + ACP => CoA + Malonyl-acyl-carrierprotein- in the cytosol. Malonyl-CoA:[acyl-carrier-protein] S-malonyltransferase (EC 2.3.1.86), encoded by NZ_CP042582_1_1697096_1695576 or NZ_CP042582_1_1995473_1993839 or NZ_CP042582_1_2421667_2423262 or NZ_CP042582_1_289610_288066 or NZ_CP042582_1_3287269_3285674 or NZ_CP042582_1_4995552_4996958 or NZ_CP042582_1_5306979_5308640 or NZ_CP042582_1_5761636_5760167. KEGG R01626; MetaNetX MNXR101421.
- H+ + Octanoyl-ACP + Malonyl-acyl-carrierprotein- => CO2 + 3-oxodecanoyl-acp + ACP in the cytosol. Octanoyl-[acyl-carrier protein]:malonyl-[acyl-carrier-protein] C-acyltransferase (decarboxylating) (EC 2.3.1.179, 2.3.1.41), encoded by NZ_CP042582_1_1431683_1432903 or NZ_CP042582_1_1697096_1695576 or NZ_CP042582_1_1912741_1911539 or NZ_CP042582_1_1995473_1993839 or NZ_CP042582_1_2421667_2423262 or NZ_CP042582_1_289610_288066 or NZ_CP042582_1_3019365_3018400 or NZ_CP042582_1_3287269_3285674 or NZ_CP042582_1_3325721_3324504 or NZ_CP042582_1_3498466_3497210 or NZ_CP042582_1_4995552_4996958 or NZ_CP042582_1_5306979_5308640 or NZ_CP042582_1_5761636_5760167. KEGG R04960; MetaNetX MNXR109251.
- H+ + NADPH + 3-oxodecanoyl-acp => NADP + (R)-3-Hydroxydecanoyl-[acyl-carrier protein] in the cytosol. (3R)-3-Hydroxydecanoyl-[acyl-carrier-protein]:NADP+ oxidoreductase (EC 2.3.1.86), encoded by NZ_CP042582_1_1697096_1695576 or NZ_CP042582_1_1995473_1993839 or NZ_CP042582_1_2421667_2423262 or NZ_CP042582_1_289610_288066 or NZ_CP042582_1_3287269_3285674 or NZ_CP042582_1_3499693_3498959 or NZ_CP042582_1_4995552_4996958 or NZ_CP042582_1_5306979_5308640 or NZ_CP042582_1_5761636_5760167. KEGG R04534; MetaNetX MNXR94941.
- (R)-3-Hydroxydecanoyl-[acyl-carrier protein] <=> H2O + (2E)-Decenoyl-[acp] in the cytosol. (3R)-3-Hydroxybutanoyl-[acyl-carrier-protein] hydro-lyase (EC 2.3.1.86), encoded by NZ_CP042582_1_1697096_1695576 or NZ_CP042582_1_1995473_1993839 or NZ_CP042582_1_2421667_2423262 or NZ_CP042582_1_289610_288066 or NZ_CP042582_1_3287269_3285674 or NZ_CP042582_1_4995552_4996958 or NZ_CP042582_1_5306979_5308640 or NZ_CP042582_1_5761636_5760167. KEGG R04535; MetaNetX MNXR94876.
- H+ + NADH + (2E)-Decenoyl-[acp] => NAD + Decanoyl-ACP in the cytosol. Decanoyl-[acyl-carrier protein]:malonyl-CoA C-acyltransferase(decarboxylating, oxoacyl- and enoyl-reducing) (EC 2.3.1.86), encoded by NZ_CP042582_1_1697096_1695576 or NZ_CP042582_1_1995473_1993839 or NZ_CP042582_1_2421667_2423262 or NZ_CP042582_1_289610_288066 or NZ_CP042582_1_3287269_3285674 or NZ_CP042582_1_4193535_4194311 or NZ_CP042582_1_4995552_4996958 or NZ_CP042582_1_5306979_5308640 or NZ_CP042582_1_5761636_5760167 or NZ_CP042582_1_972884_972138. KEGG R04961; MetaNetX MNXR109252.
- H+ + Decanoyl-ACP + Malonyl-acyl-carrierprotein- => CO2 + 3-oxododecanoyl-acp + ACP in the cytosol. Decanoyl-[acyl-carrier protein]:malonyl-[acyl-carrier-protein] C-acyltransferase (decarboxylating) (EC 2.3.1.179, 2.3.1.41), encoded by NZ_CP042582_1_1431683_1432903 or NZ_CP042582_1_1697096_1695576 or NZ_CP042582_1_1912741_1911539 or NZ_CP042582_1_1995473_1993839 or NZ_CP042582_1_2421667_2423262 or NZ_CP042582_1_289610_288066 or NZ_CP042582_1_3019365_3018400 or NZ_CP042582_1_3287269_3285674 or NZ_CP042582_1_3325721_3324504 or NZ_CP042582_1_3498466_3497210 or NZ_CP042582_1_4995552_4996958 or NZ_CP042582_1_5306979_5308640 or NZ_CP042582_1_5761636_5760167. KEGG R04963; MetaNetX MNXR109254.
- NADP + D-3-Hydroxydodecanoyl-[acp] <=> H+ + NADPH + 3-oxododecanoyl-acp in the cytosol. (3R)-3-Hydroxydodecanoyl-[acyl-carrier-protein]:NADP+ oxidoreductase (EC 2.3.1.86), encoded by NZ_CP042582_1_1697096_1695576 or NZ_CP042582_1_1995473_1993839 or NZ_CP042582_1_2421667_2423262 or NZ_CP042582_1_289610_288066 or NZ_CP042582_1_3287269_3285674 or NZ_CP042582_1_3499693_3498959 or NZ_CP042582_1_4995552_4996958 or NZ_CP042582_1_5306979_5308640 or NZ_CP042582_1_5761636_5760167. KEGG R04964; MetaNetX MNXR94942.
- H+ + Myristoyl-ACP + Malonyl-acyl-carrierprotein- => CO2 + 3-oxohexadecanoyl-acp + ACP in the cytosol. Tetradecanoyl-[acyl-carrier protein]:malonyl-[acyl-carrier-protein] C-acyltransferase (decarboxylating) (EC 2.3.1.179, 2.3.1.41), encoded by NZ_CP042582_1_1431683_1432903 or NZ_CP042582_1_1697096_1695576 or NZ_CP042582_1_1912741_1911539 or NZ_CP042582_1_1995473_1993839 or NZ_CP042582_1_2421667_2423262 or NZ_CP042582_1_289610_288066 or NZ_CP042582_1_3019365_3018400 or NZ_CP042582_1_3287269_3285674 or NZ_CP042582_1_3325721_3324504 or NZ_CP042582_1_3498466_3497210 or NZ_CP042582_1_4995552_4996958 or NZ_CP042582_1_5306979_5308640 or NZ_CP042582_1_5761636_5760167. KEGG R04968; MetaNetX MNXR109257.
- NADP + R-3-hydroxypalmitoyl-acyl-carrierprotein- <=> H+ + NADPH + 3-oxohexadecanoyl-acp in the cytosol. (3R)-3-Hydroxypalmitoyl-[acyl-carrier-protein]:NADP+ oxidoreductase (EC 2.3.1.86), encoded by NZ_CP042582_1_1697096_1695576 or NZ_CP042582_1_1995473_1993839 or NZ_CP042582_1_2421667_2423262 or NZ_CP042582_1_289610_288066 or NZ_CP042582_1_3287269_3285674 or NZ_CP042582_1_3499693_3498959 or NZ_CP042582_1_4995552_4996958 or NZ_CP042582_1_5306979_5308640 or NZ_CP042582_1_5761636_5760167. KEGG R04543; MetaNetX MNXR94946.
- H+ + Dodecanoyl-ACP + Malonyl-acyl-carrierprotein- => CO2 + 3-oxotetradecanoyl-acp + ACP in the cytosol. dodecanoyl-[acyl-carrier-protein]:malonyl-[acyl-carrier-protein] C-acyltransferase (decarboxylating) (EC 2.3.1.179, 2.3.1.41), encoded by NZ_CP042582_1_1431683_1432903 or NZ_CP042582_1_1697096_1695576 or NZ_CP042582_1_1912741_1911539 or NZ_CP042582_1_1995473_1993839 or NZ_CP042582_1_2421667_2423262 or NZ_CP042582_1_289610_288066 or NZ_CP042582_1_3019365_3018400 or NZ_CP042582_1_3287269_3285674 or NZ_CP042582_1_3325721_3324504 or NZ_CP042582_1_3498466_3497210 or NZ_CP042582_1_4995552_4996958 or NZ_CP042582_1_5306979_5308640 or NZ_CP042582_1_5761636_5760167. KEGG R04726; MetaNetX MNXR109082.
- NADP + HMA <=> H+ + NADPH + 3-oxotetradecanoyl-acp in the cytosol. (3R)-3-Hydroxytetradecanoyl-[acyl-carrier-protein]:NADP+ oxidoreductase (EC 2.3.1.86), encoded by NZ_CP042582_1_1697096_1695576 or NZ_CP042582_1_1995473_1993839 or NZ_CP042582_1_2421667_2423262 or NZ_CP042582_1_289610_288066 or NZ_CP042582_1_3287269_3285674 or NZ_CP042582_1_3499693_3498959 or NZ_CP042582_1_4995552_4996958 or NZ_CP042582_1_5306979_5308640 or NZ_CP042582_1_5761636_5760167. KEGG R04566; MetaNetX MNXR94944.
- H+ + Hexanoyl-ACP + Malonyl-acyl-carrierprotein- => CO2 + 3-oxooctanoyl-acp + ACP in the cytosol. hexanoyl-[acyl-carrier protein]:malonyl-[acyl-carrier-protein] C-acyltransferase (decarboxylating) (EC 2.3.1.179, 2.3.1.41), encoded by NZ_CP042582_1_1431683_1432903 or NZ_CP042582_1_1697096_1695576 or NZ_CP042582_1_1912741_1911539 or NZ_CP042582_1_1995473_1993839 or NZ_CP042582_1_2421667_2423262 or NZ_CP042582_1_289610_288066 or NZ_CP042582_1_3019365_3018400 or NZ_CP042582_1_3287269_3285674 or NZ_CP042582_1_3325721_3324504 or NZ_CP042582_1_3498466_3497210 or NZ_CP042582_1_4995552_4996958 or NZ_CP042582_1_5306979_5308640 or NZ_CP042582_1_5761636_5760167. KEGG R04957; MetaNetX MNXR109248.
- NADP + (R)-3-Hydroxyoctanoyl-[acyl-carrier protein] <=> H+ + NADPH + 3-oxooctanoyl-acp in the cytosol. (3R)-3-Hydroxyoctanoyl-[acyl-carrier-protein]:NADP+ oxidoreductase (EC 2.3.1.86), encoded by NZ_CP042582_1_1697096_1695576 or NZ_CP042582_1_1995473_1993839 or NZ_CP042582_1_2421667_2423262 or NZ_CP042582_1_289610_288066 or NZ_CP042582_1_3287269_3285674 or NZ_CP042582_1_3499693_3498959 or NZ_CP042582_1_4995552_4996958 or NZ_CP042582_1_5306979_5308640 or NZ_CP042582_1_5761636_5760167. KEGG R04536; MetaNetX MNXR94953.
- H+ + NADH + (2E)-Dodecenoyl-[acp] => NAD + Dodecanoyl-ACP in the cytosol. Dodecanoyl-[acyl-carrier protein]:malonyl-CoA C-acyltransferase(decarboxylating, oxoacyl- and enoyl-reducing) (EC 2.3.1.86), encoded by NZ_CP042582_1_1697096_1695576 or NZ_CP042582_1_1995473_1993839 or NZ_CP042582_1_2421667_2423262 or NZ_CP042582_1_289610_288066 or NZ_CP042582_1_3287269_3285674 or NZ_CP042582_1_4193535_4194311 or NZ_CP042582_1_4995552_4996958 or NZ_CP042582_1_5306979_5308640 or NZ_CP042582_1_5761636_5760167 or NZ_CP042582_1_972884_972138. KEGG R04724; MetaNetX MNXR109080.
- D-3-Hydroxyhexanoyl-[acp] <=> H2O + (2E)-Hexenoyl-[acp] in the cytosol. (3R)-3-Hydroxybutanoyl-[acyl-carrier-protein] hydro-lyase (EC 2.3.1.86), encoded by NZ_CP042582_1_1697096_1695576 or NZ_CP042582_1_1995473_1993839 or NZ_CP042582_1_2421667_2423262 or NZ_CP042582_1_289610_288066 or NZ_CP042582_1_3287269_3285674 or NZ_CP042582_1_4995552_4996958 or NZ_CP042582_1_5306979_5308640 or NZ_CP042582_1_5761636_5760167. KEGG R04954; MetaNetX MNXR94887.
- H+ + NADH + (2E)-Hexenoyl-[acp] => NAD + Hexanoyl-ACP in the cytosol. Hexanoyl-[acyl-carrier protein]:malonyl-CoA C-acyltransferase(decarboxylating, oxoacyl- and enoyl-reducing) (EC 2.3.1.86), encoded by NZ_CP042582_1_1697096_1695576 or NZ_CP042582_1_1995473_1993839 or NZ_CP042582_1_2421667_2423262 or NZ_CP042582_1_289610_288066 or NZ_CP042582_1_3287269_3285674 or NZ_CP042582_1_4193535_4194311 or NZ_CP042582_1_4995552_4996958 or NZ_CP042582_1_5306979_5308640 or NZ_CP042582_1_5761636_5760167 or NZ_CP042582_1_972884_972138. KEGG R04955; MetaNetX MNXR109246.
- R-3-hydroxypalmitoyl-acyl-carrierprotein- <=> H2O + (2E)-Hexadecenoyl-[acp] in the cytosol. (3R)-3-Hydroxypalmitoyl-[acyl-carrier-protein] hydro-lyase (EC 2.3.1.86), encoded by NZ_CP042582_1_1697096_1695576 or NZ_CP042582_1_1995473_1993839 or NZ_CP042582_1_2421667_2423262 or NZ_CP042582_1_289610_288066 or NZ_CP042582_1_3287269_3285674 or NZ_CP042582_1_4995552_4996958 or NZ_CP042582_1_5306979_5308640 or NZ_CP042582_1_5761636_5760167. KEGG R04544; MetaNetX MNXR94881.
- H+ + NADH + (2E)-Hexadecenoyl-[acp] => NAD + hexadecanoyl-acp in the cytosol. Hexadecanoyl-[acyl-carrier protein]:malonyl-CoA C-acyltransferase(decarboxylating, oxoacyl- and enoyl-reducing) (EC 2.3.1.86), encoded by NZ_CP042582_1_1697096_1695576 or NZ_CP042582_1_1995473_1993839 or NZ_CP042582_1_2421667_2423262 or NZ_CP042582_1_289610_288066 or NZ_CP042582_1_3287269_3285674 or NZ_CP042582_1_4193535_4194311 or NZ_CP042582_1_4995552_4996958 or NZ_CP042582_1_5306979_5308640 or NZ_CP042582_1_5761636_5760167 or NZ_CP042582_1_972884_972138. KEGG R04969; MetaNetX MNXR109258.
- (R)-3-Hydroxyoctanoyl-[acyl-carrier protein] => H2O + (2E)-Octenoyl-[acp] in the cytosol. (3R)-3-Hydroxybutanoyl-[acyl-carrier-protein] hydro-lyase (EC 2.3.1.86), encoded by NZ_CP042582_1_1697096_1695576 or NZ_CP042582_1_1995473_1993839 or NZ_CP042582_1_2421667_2423262 or NZ_CP042582_1_289610_288066 or NZ_CP042582_1_3287269_3285674 or NZ_CP042582_1_4995552_4996958 or NZ_CP042582_1_5306979_5308640 or NZ_CP042582_1_5761636_5760167. KEGG R04537; MetaNetX MNXR94888.
- H+ + NADH + (2E)-Octenoyl-[acp] => NAD + Octanoyl-ACP in the cytosol. Octanoyl-[acyl-carrier protein]:malonyl-CoA C-acyltransferase(decarboxylating, oxoacyl- and enoyl-reducing) (EC 2.3.1.86), encoded by NZ_CP042582_1_1697096_1695576 or NZ_CP042582_1_1995473_1993839 or NZ_CP042582_1_2421667_2423262 or NZ_CP042582_1_289610_288066 or NZ_CP042582_1_3287269_3285674 or NZ_CP042582_1_4193535_4194311 or NZ_CP042582_1_4995552_4996958 or NZ_CP042582_1_5306979_5308640 or NZ_CP042582_1_5761636_5760167 or NZ_CP042582_1_972884_972138. KEGG R04958; MetaNetX MNXR109249.
- HMA <=> H2O + (2E)-Tetradecenoyl-[acp] in the cytosol. (3R)-3-Hydroxypalmitoyl-[acyl-carrier-protein] hydro-lyase (EC 2.3.1.86), encoded by NZ_CP042582_1_1697096_1695576 or NZ_CP042582_1_1995473_1993839 or NZ_CP042582_1_2421667_2423262 or NZ_CP042582_1_289610_288066 or NZ_CP042582_1_3287269_3285674 or NZ_CP042582_1_4995552_4996958 or NZ_CP042582_1_5306979_5308640 or NZ_CP042582_1_5761636_5760167. KEGG R04568; MetaNetX MNXR94879.
- H+ + NADH + (2E)-Tetradecenoyl-[acp] => NAD + Myristoyl-ACP in the cytosol. Tetradecanoyl-[acyl-carrier protein]:malonyl-CoA C-acyltransferase(decarboxylating, oxoacyl- and enoyl-reducing) (EC 2.3.1.86), encoded by NZ_CP042582_1_1697096_1695576 or NZ_CP042582_1_1995473_1993839 or NZ_CP042582_1_2421667_2423262 or NZ_CP042582_1_289610_288066 or NZ_CP042582_1_3287269_3285674 or NZ_CP042582_1_4193535_4194311 or NZ_CP042582_1_4995552_4996958 or NZ_CP042582_1_5306979_5308640 or NZ_CP042582_1_5761636_5760167 or NZ_CP042582_1_972884_972138. KEGG R04966; MetaNetX MNXR109255.
- H2O + Decanoyl-CoA => H+ + CoA + Decanoate in the cytosol. decanoyl-CoA hydrolase (EC 3.1.2.2), no gene assigned. MetaNetX MNXR122908.
- H2O + Lauroyl-CoA => H+ + CoA + ddca in the cytosol. lauroyl-CoA hydrolase (EC 3.1.2.2), no gene assigned. MetaNetX MNXR122907.
- H2O + Myristoyl-CoA => H+ + CoA + Myristic acid in the cytosol. myristoyl-CoA hydrolase (EC 3.1.2.2), no gene assigned. MetaNetX MNXR122906.
- H2O + strcoa => H+ + CoA + ocdca in the cytosol. Stearoyl-CoA hydrolase (EC 3.1.2.2), no gene assigned. KEGG R08174; MetaNetX MNXR99133.
- H2O + Icosanoyl-CoA => 2 H+ + CoA + Arachidic acid in the cytosol. Icosanoyl-CoA hydrolase (EC 3.1.2.2), no gene assigned. KEGG R08175; MetaNetX MNXR111749.
- H2O + Oleoyl-CoA => H+ + CoA + Oleate in the cytosol. Oleoyl-CoA hydrolase (EC 3.1.2.2), no gene assigned. KEGG R08176; MetaNetX MNXR111750.
- H2O + Linoleoyl-CoA => 2 H+ + CoA + Linoleate in the cytosol. Linoleoyl-CoA hydrolase (EC 3.1.2.2), no gene assigned. KEGG R08177; MetaNetX MNXR99136.
- H2O + alpha-Linolenoyl-CoA => 2 H+ + CoA + Linolenate in the cytosol. rxn11713 (EC 3.1.2.2), no gene assigned. KEGG R08178; MetaNetX MNXR99138.
- H2O + (5Z,8Z,11Z,14Z,17Z)-Icosapentaenoyl-CoA => 2 H+ + CoA + Eicosapentaenoic acid in the cytosol. rxn11714 (EC 3.1.2.2), no gene assigned. KEGG R08179; MetaNetX MNXR111751.
- H2O + (4Z,7Z,10Z,13Z,16Z,19Z)-Docosahexaenoyl-CoA => 2 H+ + CoA + Docosahexaenoic acid in the cytosol. rxn11715 (EC 3.1.2.2), no gene assigned. KEGG R08180; MetaNetX MNXR111752.
- H2O + gamma-Linolenoyl-CoA => 2 H+ + CoA + Gamolenic acid in the cytosol. rxn11716 (EC 3.1.2.2), no gene assigned. KEGG R08181; MetaNetX MNXR111753.
- H2O + 8,11,14-Icosatrienoyl-CoA => 2 H+ + CoA + 8,11,14-Icosatrienoate in the cytosol. rxn11717 (EC 3.1.2.2), no gene assigned. KEGG R08182; MetaNetX MNXR111754.
- H2O + Arachidonyl-CoA => 2 H+ + CoA + Arachidonate in the cytosol. rxn11718 (EC 3.1.2.2), no gene assigned. KEGG R08183; MetaNetX MNXR111755.

Subsystem: stearate biosynthesis III (fungi)